N-acetylmuramate degradation in Pisciglobus halotolerans

Class: Amino-sugar metabolism. Proteins placed by automatic annotation (unreviewed entries).

Member: N-acetylmuramic acid 6-phosphate etherase (EC 4.2.1.126). Genes: murQ (SAMN04489868_10236, A0A1I3AWB6)
  N-acetyl-D-muramate 6-phosphate + H2O = N-acetyl-D-glucosamine 6-phosphate + (R)-lactate [RHEA:26410]
